Betaine biosynthesis via choline pathway in Pseudomonas taeanensis MS-3

Class: Amine and polyamine biosynthesis. Proteins placed by automatic annotation (unreviewed entries).

Sub-pathway: betaine aldehyde from choline (cytochrome c reductase route)
Step 1 of 1: choline dehydrogenase (EC 1.1.99.1). Genes: TMS3_0122970 (A0A0A1YE84)
  choline + A = betaine aldehyde + AH2 [RHEA:17433]

Sub-pathway: betaine from betaine aldehyde
Step 1 of 1: betaine-aldehyde dehydrogenase (EC 1.2.1.8); choline dehydrogenase (EC 1.1.99.1). Genes: betA (TMS3_0100925, A0A0A1YKW0)
  betaine aldehyde + NAD(+) + H2O = glycine betaine + NADH + 2 H(+) [RHEA:15305]
  choline + A = betaine aldehyde + AH2 [RHEA:17433]
Step 1 of 1: betaine-aldehyde dehydrogenase (EC 1.2.1.8). Genes: betB (TMS3_0100920, A0A0A1YPE1)
  betaine aldehyde + NAD(+) + H2O = glycine betaine + NADH + 2 H(+) [RHEA:15305]
  betaine aldehyde + NADP(+) + H2O = glycine betaine + NADPH + 2 H(+) [RHEA:30067]

Not placed at a step:
Other members. Genes: betI (TMS3_0100915, A0A0A1YNK1)
